Pathway: Biosynthesis of various plant secondary metabolites - Brachybacterium ginsengisoli
KEGG pathway bgg00999
Organism: Brachybacterium ginsengisoli (Prokaryotes > Bacteria > Actinomycetota > Brachybacterium)
The steps and any description are KEGG's general ones. This genome's genes are matched to them by orthology.
Class: Metabolism > Biosynthesis of other secondary metabolites

## Reactions
* L-Methionine => S-Adenosyl-L-methionine. Orthophosphate + Diphosphate + S-Adenosyl-L-methionine <=> ATP + L-Methionine + H2O (R00177, EC 2.5.1.6). Catalysed by S-adenosylmethionine synthetase: CFK41_09490.
* cis-beta-D-Glucosyl-2-hydroxycinnamate => cis-2-Hydroxycinnamate. cis-beta-D-Glucosyl-2-hydroxycinnamate + H2O <=> cis-2-Hydroxycinnamate + D-Glucose (R04998, EC 3.2.1.21). Catalysed by beta-glucosidase: CFK41_16295, CFK41_16310, CFK41_06525, CFK41_05630, CFK41_14215.
